Gut microbiome atlas model msp_1818: Glycerolipid metabolism
Organism: unclassified Saccharopolyspora (metagenomic species pangenome msp_1818)
14 reactions.
The model file names no subsystems; reactions are grouped by the subsystem or pathway that their identifiers have in BiGG, VMH, KEGG or MetaCyc, so a group may be only a fragment of its pathway.

1. ATP:glycerone phosphotransferase, EC 2.7.1.29
   ATP + Glycerone => ADP + Glycerone-phosphate  (cytosol)

2. Glycerol:NAD+ oxidoreductase, EC 1.1.1.1, 1.1.1.2, 1.1.1.21, 1.1.1.72
   NADH + H+ + D-Glyceraldehyde => NAD + Glycerol  (cytosol)

3. ATP:glycerol 3-phosphotransferase, EC 2.7.1.30
   ATP + Glycerol => ADP + Glycerol-3-phosphate  (cytosol)

4. Glycerol hydro-lyase, EC 4.2.1.30
   Glycerol => H2O + 3-Hydroxypropanal  (cytosol)

5. propane-1,3-diol:NAD+ 1-oxidoreductase, EC 1.1.1.202
   NADH + H+ + 3-Hydroxypropanal => NAD + 1,3-Propanediol  (cytosol)

6. Glycerol:NADP+ oxidoreductase, EC 1.1.1.1, 1.1.1.2, 1.1.1.21, 1.1.1.72
   NADPH + H+ + D-Glyceraldehyde => NADP + Glycerol  (cytosol)

7. D-Glyceraldehyde:NAD+ oxidoreductase, EC 1.2.1.3
   H2O + NAD + D-Glyceraldehyde => NADH + 2 H+ + Glycerate  (cytosol)

8. 1-acylglycerol-3-phosphate O-acyltransferase, EC 2.3.1.51
   1-Acyl-sn-glycerol 3-phosphate + Acyl-CoA => CoA + 1,2-diacyl-sn-glycerol 3-phosphate  (cytosol)

9. Glycerol-ester acylhydrolase, EC 3.1.1.23, 3.1.1.79
   H2O + Glyceride => Carboxylic acid + H+ + Glycerol  (cytosol)

10. ATP:1,2-diacylglycerol 3-phosphotransferase, EC 2.7.1.107
   ATP + 1,2-Diacyl-sn-glycerol => ADP + 1,2-diacyl-sn-glycerol 3-phosphate  (cytosol)

11. rxn06145, EC 2.3.1.20
   1,2-Diacyl-sn-glycerol + Acyl-CoA => CoA + Triglyceride  (cytosol)

12. 1,2-Diacyl-sn-glycerol acylhydrolase, EC 3.1.1.3, 3.1.1.79
   H2O + 1,2-Diacyl-sn-glycerol => Carboxylic acid + H+ + Glyceride  (cytosol)

13. Acyl-CoA:2-acylglycerol O-acyltransferase, EC 2.3.1.22
   Glyceride + Acyl-CoA => CoA + 1,2-Diacyl-sn-glycerol  (cytosol)

14. UDP-sulfoquinovose:diacylglycerol alpha-D-sulfoquinovosyltransferase, EC 2.4.1.-
   UDP-6-sulfoquinovose + 1,2-Diacyl-sn-glycerol <=> UDP + SQDG  (cytosol)